# CXCL13
Organism: Equus caballus

Receptors in cell-cell communication lists:
1. ACKR1: listed by ConnectomeDB2025; inferred from the human pair; PMID 15358176
2. CXCR3: listed by ConnectomeDB2025; inferred from the human pair; PMID 11554781
3. GPR182: listed by ConnectomeDB2025; inferred from the human pair; PMID 33875597, 37554323